A KEGG organism pathway
Organism: Bombilactobacillus bombi (Prokaryotes > Bacteria > Bacilli > Bombilactobacillus)
The steps and any description are KEGG's general ones. This genome's genes are matched to them by orthology.
Only part of this genome's gene assignments is listed here.

## Reaction sequence 1 (genes listed for only part of it)
Step 1: IMP => Xanthosine 5'-phosphate. IMP + NAD+ + H2O <=> Xanthosine 5'-phosphate + NADH + H+ (R01130, EC 1.1.1.205). Catalysed by IMP dehydrogenase: DS830_08690.
Step 2: Xanthosine 5'-phosphate => GMP. ATP + Xanthosine 5'-phosphate + Ammonia <=> AMP + Diphosphate + GMP (R01230, EC 6.3.5.2). Catalysed by GMP synthase (glutamine-hydrolysing): DS830_06005. Alternatively: ATP + Xanthosine 5'-phosphate + L-Glutamine + H2O <=> AMP + Diphosphate + GMP + L-Glutamate (R01231, EC 6.3.5.2). Catalysed by GMP synthase (glutamine-hydrolysing): DS830_06005.
Step 3: GMP <=> GDP. ATP + GMP <=> ADP + GDP (R00332, EC 2.7.4.8). Catalysed by guanylate kinase: DS830_02160, DS830_06520.
Step 4: GDP <=> GTP. Reaction R00330.

## Reaction sequence 2 (genes listed for only part of it)
Step 1: IMP => N6-(1,2-Dicarboxyethyl)-AMP. GTP + IMP + L-Aspartate <=> GDP + Orthophosphate + N6-(1,2-Dicarboxyethyl)-AMP (R01135, EC 6.3.4.4). Catalysed by adenylosuccinate synthase: DS830_07385.
Step 2: N6-(1,2-Dicarboxyethyl)-AMP => AMP. N6-(1,2-Dicarboxyethyl)-AMP <=> Fumarate + AMP (R01083, EC 4.3.2.2). Catalysed by adenylosuccinate lyase: DS830_05295.
Step 3: AMP <=> ADP. ATP + AMP <=> 2 ADP (R00127, EC 2.7.4.3). Catalysed by adenylate kinase: DS830_00640.
Step 4: ADP <=> ATP. Reaction R00331.

## Reaction sequence 3 (genes listed for only part of it)
Step 1: GMP => Guanosine. Reaction R01227.
Step 2: Guanosine <=> Guanine. Guanosine + Orthophosphate <=> Guanine + alpha-D-Ribose 1-phosphate (R02147, EC 2.4.2.1). Catalysed by purine-nucleoside phosphorylase: deoD (DS830_02750).
Step 3: Guanine => Xanthine. Guanine + H2O <=> Xanthine + Ammonia (R01676, EC 3.5.4.3). Catalysed by guanine deaminase: guaD (DS830_07815).
Step 4: Xanthine => Urate. Reaction R02103 or R02107.

## Further reactions
* Aminoimidazole ribotide => 5-Carboxyamino-1-(5-phospho-D-ribosyl)imidazole. ATP + Aminoimidazole ribotide + HCO3- <=> ADP + Orthophosphate + 5-Carboxyamino-1-(5-phospho-D-ribosyl)imidazole (R07404, EC 6.3.4.18). Catalysed by 5-(carboxyamino)imidazole ribonucleotide synthase: DS830_05300.
* 1-(5'-Phosphoribosyl)-5-amino-4-(N-succinocarboxamide)-imidazole <=> 1-(5'-Phosphoribosyl)-5-amino-4-imidazolecarboxamide. 1-(5'-Phosphoribosyl)-5-amino-4-(N-succinocarboxamide)-imidazole <=> Fumarate + 1-(5'-Phosphoribosyl)-5-amino-4-imidazolecarboxamide (R04559, EC 4.3.2.2). Catalysed by adenylosuccinate lyase: DS830_05295.
* Inosine <=> Hypoxanthine. Inosine + Orthophosphate <=> Hypoxanthine + alpha-D-Ribose 1-phosphate (R01863, EC 2.4.2.1). Catalysed by purine-nucleoside phosphorylase: deoD.
* D-Ribose 5-phosphate => 5-Phospho-alpha-D-ribose 1-diphosphate. ATP + D-Ribose 5-phosphate <=> AMP + 5-Phospho-alpha-D-ribose 1-diphosphate (R01049, EC 2.7.6.1). Catalysed by ribose-phosphate pyrophosphokinase: DS830_00290.
* 1-(5'-Phosphoribosyl)-5-amino-4-imidazolecarboxamide <=> 5-Amino-4-imidazolecarboxyamide. 1-(5'-Phosphoribosyl)-5-amino-4-imidazolecarboxamide + Diphosphate <=> 5-Amino-4-imidazolecarboxyamide + 5-Phospho-alpha-D-ribose 1-diphosphate (R04378, EC 2.4.2.7). Catalysed by adenine phosphoribosyltransferase: DS830_02450.
* Adenine => Hypoxanthine. Adenine + H2O <=> Hypoxanthine + Ammonia (R01244, EC 3.5.4.2). Catalysed by adenine deaminase: add (DS830_08685).
* Hypoxanthine => IMP. IMP + Diphosphate <=> Hypoxanthine + 5-Phospho-alpha-D-ribose 1-diphosphate (R01132, EC 2.4.2.8). Catalysed by hypoxanthine phosphoribosyltransferase: hpt (DS830_00425).
* Adenine <=> Deoxyadenosine. Deoxyadenosine + Orthophosphate <=> Adenine + 2-Deoxy-D-ribose 1-phosphate (R02557, EC 2.4.2.1). Catalysed by purine-nucleoside phosphorylase: deoD.
* dAMP <=> dADP. ATP + dAMP <=> ADP + dADP (R01547, EC 2.7.4.3). Catalysed by adenylate kinase: DS830_00640.
* Deoxyinosine <=> Hypoxanthine. Deoxyinosine + Orthophosphate <=> Hypoxanthine + 2-Deoxy-D-ribose 1-phosphate (R02748, EC 2.4.2.1). Catalysed by purine-nucleoside phosphorylase: deoD.
* AMP <=> Adenine. AMP + Diphosphate <=> Adenine + 5-Phospho-alpha-D-ribose 1-diphosphate (R00190, EC 2.4.2.7). Catalysed by adenine phosphoribosyltransferase: DS830_02450.
* Adenosine <=> Adenine. Adenosine + Orthophosphate <=> Adenine + alpha-D-Ribose 1-phosphate (R01561, EC 2.4.2.1). Catalysed by purine-nucleoside phosphorylase: deoD.
* Xanthine => Xanthosine 5'-phosphate. Xanthosine 5'-phosphate + Diphosphate <=> Xanthine + 5-Phospho-alpha-D-ribose 1-diphosphate (R02142, EC 2.4.2.22, 2.4.2.8). Catalysed by hypoxanthine phosphoribosyltransferase: hpt; xanthine phosphoribosyltransferase: DS830_05305.
* Xanthosine <=> Xanthine. Xanthosine + Orthophosphate <=> Xanthine + alpha-D-Ribose 1-phosphate (R02297, EC 2.4.2.1). Catalysed by purine-nucleoside phosphorylase: deoD.
* ADP => dADP. dADP + Thioredoxin disulfide + H2O <=> Thioredoxin + ADP (R02017, EC 1.17.4.1). Catalysed by ribonucleoside-diphosphate reductase alpha chain: nrdE (DS830_06545); ribonucleoside-diphosphate reductase beta chain: nrdF (DS830_06550).
* GMP => IMP. IMP + Ammonia + NADP+ <=> GMP + NADPH + H+ (R01134, EC 1.7.1.7). Catalysed by GMP reductase: DS830_04895.
* Guanine => GMP. GMP + Diphosphate <=> Guanine + 5-Phospho-alpha-D-ribose 1-diphosphate (R01229, EC 2.4.2.22, 2.4.2.8). Catalysed by hypoxanthine phosphoribosyltransferase: hpt; xanthine phosphoribosyltransferase: DS830_05305.
* GDP => dGDP. dGDP + Thioredoxin disulfide + H2O <=> GDP + Thioredoxin (R02019, EC 1.17.4.1). Catalysed by ribonucleoside-diphosphate reductase alpha chain: nrdE; ribonucleoside-diphosphate reductase beta chain: nrdF.
* dGTP => dGMP. dGTP + H2O <=> dGMP + Diphosphate (R01855, EC 3.6.1.-). Catalysed by XTP/dITP diphosphohydrolase: DS830_01260.
* dGMP <=> dGDP. ATP + dGMP <=> ADP + dGDP (R02090, EC 2.7.4.8). Catalysed by guanylate kinase: DS830_02160, DS830_06520.
* N6-Succino-2-amino-2'-deoxyadenylate => dZMP. N6-Succino-2-amino-2'-deoxyadenylate <=> dZMP + Fumarate (R12851, EC 4.3.2.2). Catalysed by adenylosuccinate lyase: DS830_05295.
* dZMP => dZDP. dZMP + ATP <=> dZDP + ADP (R12852, EC 2.7.4.8). Catalysed by guanylate kinase: DS830_02160, DS830_06520.
* Deoxyguanosine <=> Guanine. Deoxyguanosine + Orthophosphate <=> Guanine + 2-Deoxy-D-ribose 1-phosphate (R01969, EC 2.4.2.1). Catalysed by purine-nucleoside phosphorylase: deoD.
* GTP => Guanosine 3'-diphosphate 5'-triphosphate. ATP + GTP <=> AMP + Guanosine 3'-diphosphate 5'-triphosphate (R00429, EC 2.7.6.5). Catalysed by GTP diphosphokinase / guanosine-3',5'-bis(diphosphate) 3'-diphosphatase: DS830_02595; GTP pyrophosphokinase: DS830_04935, DS830_07795.
* Guanosine 3'-diphosphate 5'-triphosphate <=> Guanosine 3',5'-bis(diphosphate). Guanosine 3'-diphosphate 5'-triphosphate + H2O <=> Guanosine 3',5'-bis(diphosphate) + Orthophosphate (R03409, EC 3.6.1.11, 3.6.1.40). Catalysed by exopolyphosphatase / guanosine-5'-triphosphate,3'-diphosphate pyrophosphatase: DS830_00230.
* Guanosine 3',5'-bis(diphosphate) <=> GDP. Guanosine 3',5'-bis(diphosphate) + H2O <=> GDP + Diphosphate (R00336, EC 3.1.7.2). Catalysed by GTP diphosphokinase / guanosine-3',5'-bis(diphosphate) 3'-diphosphatase: DS830_02595.
* ITP => IMP. ITP + H2O <=> IMP + Diphosphate (R00720, EC 3.6.1.66). Catalysed by XTP/dITP diphosphohydrolase: DS830_01260.
* ADP-ribose => D-Ribose 5-phosphate. ADP-ribose + H2O <=> AMP + D-Ribose 5-phosphate (R01054, EC 3.6.1.13, 3.6.1.-). Catalysed by ADP-ribose diphosphatase: DS830_03785.
* alpha-D-Ribose 1-phosphate <=> D-Ribose 5-phosphate (R01057, EC 5.4.2.2, 5.4.2.7). Catalysed by phosphoglucomutase: DS830_04650; phosphopentomutase: DS830_02740.
* XTP => Xanthosine 5'-phosphate. XTP + H2O <=> Xanthosine 5'-phosphate + Diphosphate (R02720, EC 3.6.1.66). Catalysed by XTP/dITP diphosphohydrolase: DS830_01260.
* dITP => 2'-Deoxyinosine 5'-phosphate. dITP + H2O <=> 2'-Deoxyinosine 5'-phosphate + Diphosphate (R03531, EC 3.6.1.66). Catalysed by XTP/dITP diphosphohydrolase: DS830_01260.
* 2',3'-Cyclic AMP => 3'-AMP. 2',3'-Cyclic AMP + H2O <=> 3'-AMP (R03537, EC 3.1.4.16). Catalysed by 2',3'-cyclic-nucleotide 2'-phosphodiesterase / 3'-nucleotidase: DS830_00190, DS830_01855; 2',3'-cyclic-nucleotide 2'-phosphodiesterase: DS830_01135.
* 3'-AMP => Adenosine. 3'-AMP + H2O <=> Adenosine + Orthophosphate (R01562, EC 3.1.3.6). Catalysed by 2',3'-cyclic-nucleotide 2'-phosphodiesterase / 3'-nucleotidase: DS830_00190, DS830_01855.
* 2',3'-Cyclic GMP => Guanosine 3'-phosphate. 2',3'-Cyclic GMP + H2O <=> Guanosine 3'-phosphate (R05135, EC 3.1.4.16). Catalysed by 2',3'-cyclic-nucleotide 2'-phosphodiesterase / 3'-nucleotidase: DS830_00190, DS830_01855; 2',3'-cyclic-nucleotide 2'-phosphodiesterase: DS830_01135.
* Guanosine 3'-phosphate => Guanosine. Guanosine 3'-phosphate + H2O <=> Guanosine + Orthophosphate (R02148, EC 3.1.3.6). Catalysed by 2',3'-cyclic-nucleotide 2'-phosphodiesterase / 3'-nucleotidase: DS830_00190, DS830_01855.

Name of this pathway: Purine metabolism - Bombilactobacillus bombi
KEGG pathway lbm00230
Class: Metabolism > Nucleotide metabolism

## Modules complete in this genome
* PRPP biosynthesis, ribose-5P => PRPP (M00005)
